Pathway: Galactose metabolism - Thalassococcus sp. S3
KEGG pathway thaa00052
Organism: Thalassococcus sp. S3 (Prokaryotes > Bacteria > Alphaproteobacteria > Thalassococcus)
Derived from the reference map by orthology, which does not show that the pathway is active here.
Class: Metabolism > Carbohydrate metabolism

## Galactonate degradation, De Ley-Doudoroff pathway, galactonate => glycerate-3P (module M00552, complete in this genome)
1) D-Galactonate => 2-Dehydro-3-deoxy-D-galactonate. D-Galactonate <=> 2-Dehydro-3-deoxy-D-galactonate + H2O (R03033, EC 4.2.1.6). Catalysed by galactonate dehydratase: CFI11_05690.
2) 2-Dehydro-3-deoxy-D-galactonate => 2-Dehydro-3-deoxy-6-phospho-D-galactonate. ATP + 2-Dehydro-3-deoxy-D-galactonate <=> ADP + 2-Dehydro-3-deoxy-6-phospho-D-galactonate (R03387, EC 2.7.1.58). Catalysed by 2-dehydro-3-deoxygalactonokinase: CFI11_06375.
3) 2-Dehydro-3-deoxy-6-phospho-D-galactonate => D-Glyceraldehyde 3-phosphate. 2-Dehydro-3-deoxy-6-phospho-D-galactonate <=> Pyruvate + D-Glyceraldehyde 3-phosphate (R01064, EC 4.1.2.21). Catalysed by 2-dehydro-3-deoxyphosphogalactonate aldolase: CFI11_06370.
4) D-Glyceraldehyde 3-phosphate => 3-Phospho-D-glyceroyl phosphate. D-Glyceraldehyde 3-phosphate + Orthophosphate + NAD+ <=> 3-Phospho-D-glyceroyl phosphate + NADH + H+ (R01061, EC 1.2.1.12). Catalysed by glyceraldehyde 3-phosphate dehydrogenase (phosphorylating): gap (CFI11_04970), CFI11_05060, gap (CFI11_13505).
5) 3-Phospho-D-glyceroyl phosphate => 3-Phospho-D-glycerate. ATP + 3-Phospho-D-glycerate <=> ADP + 3-Phospho-D-glyceroyl phosphate (R01512, EC 2.7.2.3). Catalysed by phosphoglycerate kinase: pgk (CFI11_13645).

## UDP-Galf biosynthesis, UDP-Glc => UDP-Galf (module M01004, complete in this genome)
1) UDP-glucose <=> UDP-alpha-D-galactose (R00291, EC 5.1.3.2). Catalysed by UDP-glucose 4-epimerase: galE (CFI11_23130).
2) UDP-alpha-D-galactose <=> UDP-alpha-D-galactofuranose (R00505, EC 5.4.99.9). Catalysed by UDP-galactopyranose mutase: glf (CFI11_23950).

## Further reactions
* Galactitol => D-Tagatose. Galactitol + NAD+ <=> D-Tagatose + NADH + H+ (R02928, EC 1.1.1.16). Catalysed by galactitol 2-dehydrogenase / sorbitol dehydrogenase: CFI11_14970.
* D-Galactose => D-Galactono-1,4-lactone. D-Galactose + NAD+ <=> D-Galactono-1,4-lactone + NADH + H+ (R01094, EC 1.1.1.48). Catalysed by galactose dehydrogenase: CFI11_06380.
* D-Galactose => D-Galactono-1,4-lactone. D-Galactose + NADP+ <=> D-Galactono-1,4-lactone + NADPH + H+ (R01097, EC 1.1.1.120, 1.1.1.48). Catalysed by galactose dehydrogenase: CFI11_06380.
* alpha-D-Glucose <=> alpha-D-Glucose 6-phosphate. ATP + alpha-D-Glucose <=> ADP + alpha-D-Glucose 6-phosphate (R01786, EC 2.7.1.2). Catalysed by glucokinase: CFI11_01270.
* Galactan => D-Galactose. Galactan + H2O <=> D-Galactose + Galactan (R01105, EC 3.2.1.23). Catalysed by beta-galactosidase: CFI11_06360.
* alpha-D-Galactosyl-(1->3)-1D-myo-inositol <=> D-Galactose + myo-Inositol. alpha-D-Galactosyl-(1->3)-1D-myo-inositol + H2O <=> myo-Inositol + D-Galactose (R01194, EC 3.2.1.22). Catalysed by alpha-galactosidase: CFI11_06385.
* Raffinose => Sucrose. Raffinose + H2O <=> D-Galactose + Sucrose (R01103, EC 3.2.1.22). Catalysed by alpha-galactosidase: CFI11_06385.
* Melibiose => D-Galactose + D-Glucose. Melibiose + H2O <=> D-Galactose + D-Glucose (R01101, EC 3.2.1.22). Catalysed by alpha-galactosidase: CFI11_06385.
* Stachyose => D-Galactose + Raffinose. Stachyose + H2O <=> Raffinose + D-Galactose (R03634, EC 3.2.1.22). Catalysed by alpha-galactosidase: CFI11_06385.
* D-Gal alpha 1->6D-Gal alpha 1->6D-Glucose => Melibiose + D-Galactose. D-Gal alpha 1->6D-Gal alpha 1->6D-Glucose + H2O <=> D-Galactose + Melibiose (R05549, EC 3.2.1.22). Catalysed by alpha-galactosidase: CFI11_06385.
* D-Glucose 1-phosphate <=> UDP-glucose. UTP + D-Glucose 1-phosphate <=> Diphosphate + UDP-glucose (R00289, EC 2.7.7.9). Catalysed by UTP--glucose-1-phosphate uridylyltransferase: galU (CFI11_23135).
* D-Glucose 1-phosphate <=> alpha-D-Glucose 6-phosphate (R00959, EC 5.4.2.2). Catalysed by phosphomannomutase / phosphoglucomutase: CFI11_07000.
* 3-beta-D-Galactosyl-sn-glycerol <=> Glycerol + D-Galactose. 3-beta-D-Galactosyl-sn-glycerol + H2O <=> D-Galactose + Glycerol (R01104, EC 3.2.1.22). Catalysed by alpha-galactosidase: CFI11_06385.
* Epimelibiose <=> D-Mannose + D-Galactose. Epimelibiose + H2O <=> D-Mannose + D-Galactose (R01329, EC 3.2.1.22). Catalysed by alpha-galactosidase: CFI11_06385.
* Melibiitol <=> D-Sorbitol + D-Galactose. Melibiitol + H2O <=> D-Sorbitol + D-Galactose (R02926, EC 3.2.1.22). Catalysed by alpha-galactosidase: CFI11_06385.

## Compounds on the reference map, across all species
UDP-glucose; D-Glucose; UDP-alpha-D-galactose; D-Fructose 6-phosphate; Sucrose; D-Fructose; D-Glucose 1-phosphate; Glycerone phosphate; Glycerol; D-Glyceraldehyde 3-phosphate; D-Galactose; myo-Inositol; D-Mannose; Lactose; alpha-D-Glucose; alpha-D-Galactose 1-phosphate; Raffinose; D-Glyceraldehyde; alpha-D-Glucose 6-phosphate; D-Sorbitol; D-Tagatose; D-Galactonate; alpha-D-Galactose; D-Tagatose 6-phosphate; D-Galactose 6-phosphate; N-Acetyl-D-galactosamine; 2-Dehydro-3-deoxy-D-galactonate; alpha-D-Galactosyl-(1->3)-1D-myo-inositol; 2-Dehydro-3-deoxy-6-phospho-D-galactonate; Stachyose; Galactitol; D-Galactosamine; D-Galactono-1,5-lactone; D-Galactono-1,4-lactone; UDP-alpha-D-galactofuranose; D-Tagatose 1,6-bisphosphate; Lactose 6'-phosphate; Melibiitol; Epimelibiose; 3-beta-D-Galactosyl-sn-glycerol; Melibiose; D-Gal alpha 1->6D-Gal alpha 1->6D-Glucose; Galactan; Galactitol 1-phosphate; N-Acetyl-D-galactosamine 6-phosphate; D-Galactosamine 6-phosphate

## Modules complete in this genome
* Galactonate degradation, De Ley-Doudoroff pathway, galactonate => glycerate-3P (M00552)
* UDP-Galf biosynthesis, UDP-Glc => UDP-Galf (M01004)

## Related pathways
* Glycolysis / Gluconeogenesis; Pentose phosphate pathway; Pentose and glucuronate interconversions; Fructose and mannose metabolism; Amino sugar and nucleotide sugar metabolism
